# Photosynthesis > photophosphorylation > chlororespiration > NADH dehydrogenase-like (NDH) complex > assembly and maintenance > assembly factor (PQL3)

Organism: Helianthus annuus
Source: MapMan bin assignment (PLAZA 5.0)

Genes assigned to this bin (1):
- HanXRQChr09g0270391

Identifier: 1.1.8.1.6.11
Parent bin: Photosynthesis > photophosphorylation > chlororespiration > NADH dehydrogenase-like (NDH) complex > assembly and maintenance
